EMBL GEMs Bacillus hemicellulosilyticus JCM 9152: genome-scale metabolic model of Bacillus hemicellulosilyticus JCM 9152
Built automatically with CarveMe from the RefSeq genome (Machado et al. 2018, PMID 30192979).

The model has 1359 reactions, 1007 metabolites and 719 genes. Metabolites by compartment: cytosol 685, extracellular space 178, periplasm 144.
The model file names no subsystems; reactions are grouped by the subsystem or pathway that their identifiers have in BiGG, VMH, KEGG or MetaCyc, so a group may be only a fragment of its pathway.

Subsystems (reactions, genes):
- Exchange and demand reactions: 178, 0
- Transport, Inner Membrane: 93, 50
- Nucleotide Salvage Pathway: 92, 50
- Transport: 89, 86
- Alternate Carbon Metabolism: 87, 83
- Glycerophospholipid metabolism: 85, 11
- Cofactor and Prosthetic Group Biosynthesis: 82, 76
- Transport, Outer Membrane Porin: 67, 3
- Cell Envelope Biosynthesis: 52, 30
- Arginine and proline metabolism: 27, 31
- Transport, extracellular: 24, 21
- Membrane Lipid Metabolism: 22, 7
- Methionine Metabolism: 22, 16
- Amino acids and related molecules: 18, 17
- Purine and Pyrimidine Biosynthesis: 18, 17
- Tyrosine, Tryptophan, and Phenylalanine Metabolism: 18, 25
- Glycolysis / Gluconeogenesis: 18, 27
- Inorganic Ion Transport and Metabolism: 17, 14
- Valine, leucine, and isoleucine metabolism: 15, 9
- Reactions with no subsystem: 14, 10
- Cysteine Metabolism: 13, 15
- Threonine and Lysine Metabolism: 12, 17
- Transport, Outer Membrane: 11, 3
- Oxidative Phosphorylation: 11, 17
- Nucleotides and nucleic acids: 10, 3
- Citric Acid Cycle: 10, 14
- Pentose phosphate pathway: 9, 7
- Membrane Metabolism: 9, 1
- Nitrogen metabolism: 8, 3
- Carbohydrates and related molecules: 8, 9
- Folate Metabolism: 8, 7
- Pyruvate metabolism: 7, 4
- Alanine and Aspartate Metabolism: 7, 12
- Histidine metabolism: 7, 8
- Glycine and Serine Metabolism: 7, 7
- 4 hydroxyphenylacetate catabolism: 6, 4
- Galactose metabolism: 6, 4
- Nucleotide Metabolism: 6, 4
- Valine, leucine and isoleucine degradation: 6, 5
- Xylan Metabolism: 6, 4
- Butanoate metabolism: 5, 3
- Fatty Acid Metabolism: 5, 0
- Glutamate metabolism: 5, 7
- Anaplerotic Reactions: 5, 6
- Lipids: 4, 9
- Murein Recycling: 4, 2
- Methylglyoxal Metabolism: 4, 8
- Aromatic Compound degradation: 4, 1
- Coenzymes and prosthetic groups: 4, 4
- Pyrimidine metabolism: 4, 4
- Fatty acid synthesis: 4, 6
- Fructose and mannose metabolism: 4, 3
- NAD Metabolism: 4, 2
- Lipopolysaccharide Biosynthesis / Recycling: 4, 0
- Tyrosine metabolism: 3, 1
- Glycerolipid metabolism: 3, 4
- Fatty acid activation: 3, 2
- Energy Metabolism: 3, 1
- Membrane bioenergetics: 3, 3
- Glyoxylate Metabolism: 3, 2
- Mannan Metabolism: 3, 1
- Murein Biosynthesis: 3, 5
- Fatty Acid Degradation: 2, 4
- Vitamins and Cofactor Biosynthesis: 2, 2
- Nucleotides: 2, 2
- Amino Acid Metabolism: 2, 3
- Purine metabolism: 2, 1
- Sulfur metabolism: 2, 1
- ATP-driven transport: 2, 3
- Glycine, serine and threonine metabolism: 2, 1
- Alternate Carbon and Nitrogen source, Amines and Polyamines Metabolism: 2, 2
- Starch and sucrose metabolism: 2, 3
- Other Amino Acid Metabolism: 2, 3
- Folate biosynthesis: 2, 1
- Riboflavin metabolism: 2, 1
- Phosphate and sulfur: 2, 2
- Glucan Metabolism: 2, 2
- Central Metabolism: 2, 4
- Biomass and maintenance functions: 2, 3
- TCA cycle: 2, 3
- Gluconeogenesis: 2, 0
- Vitamins & Cofactor Biosynthesis: 1, 1
- Propanoate metabolism: 1, 1
- Alternate Carbon, Butanediol Metabolism: 1, 3
- Pyruvate Met: 1, 1
- Purine metabolism (De novo): 1, 2
- Cellulose Metabolism: 1, 0
- Lysine biosynthesis: 1, 0
- Respiratory chain: 1, 0
- Glycolysis: 1, 0
- One carbon pool by folate: 1, 0
- Glyoxylate and dicarboxylate metabolism: 1, 1
- Glutathione metabolism: 1, 1
- Glycine, serine, alanine, and threonine metabolism: 1, 1
- Fatty acid elongation: 1, 6
- Channel-type facilitator: 1, 5
- Laminarine Metabolism: 1, 2
- Starch metabolism: 1, 1
- Vitamin B6 metabolism: 1, 0
- Raffinose Metabolism: 1, 2
- Alternate Carbon source: 1, 1
- PEP-dependent transporter: 1, 0
- Secondary transporters: 1, 1
- Glycogen and sucrose metabolism: 1, 0
- Alanine, aspartate and glutamate metabolism: 1, 0
- Oxidoreduction of electron transfer metabolites: 1, 1
- SUCC transport: 1, 1
- FUM transport: 1, 0
- Lipopolysaccharide biosynthesis: 1, 1
- Cofactor and Prosthetic Group Metabolism: 1, 2
- Thiamine metabolism: 1, 2
- Tryptophan metabolism: 1, 4
- Aminosugar metabolism: 1, 1

Biomass reaction Biomass reaction: 0.000215957 10-Formyltetrahydrofolate + 0.497466 L-Alanine + 0.000215957 S-Adenosyl-L-methionine + 0.286451 L-Arginine + 0.233442 L-Asparagine + 0.233442 L-Aspartate + 52.4155 ATP + 0.00504062 Calcium + 0.00504062 Chloride + 0.000557809 Coenzyme A + 9.68419e-05 Co2+ + 0.129292 CTP + 0.000686609 Cu2+ + 0.0886878 L-Cysteine + 0.0253397 DATP + 0.0261638 DCTP + 0.0261638 DGTP + 0.0253397 DTTP + 0.000215957 Flavin adenine dinucleotide oxidized + 0.00650293 Fe2+ + 0.00756142 Fe3+ + 0.254849 L-Glutamine + 0.254849 L-Glutamate + 0.59329 Glycine + 0.208303 GTP + 47.0666 H2O + 0.0917461 L-Histidine + 0.281354 L-Isoleucine + 0.189029 Potassium + 0.436303 L-Leucine + 0.332324 L-Lysine + 0.148832 L-Methionine + 0.00840103 Magnesium + 0.000215957 5,10-Methylenetetrahydrofolate + 0.000669178 Mn2+ + 9.68419e-05 Menaquinol 8 + 0.00177318 Nicotinamide adenine dinucleotide + 0.000432883 Nicotinamide adenine dinucleotide phosphate + 0.179414 L-Phenylalanine + 0.214074 L-Proline + 0.000215957 Pyridoxal 5'-phosphate + 0.000215957 Riboflavin + 0.208977 L-Serine + 0.004201 Sulfate + 0.000215957 5,6,7,8-Tetrahydrofolate + 0.000215957 Thiamine diphosphate + 0.245675 L-Threonine + 0.0550478 L-Tryptophan + 0.133541 L-Tyrosine + 0.0968419 Undecaprenyl-diphospho-N-acetylmuramoyl-(N-acetylglucosamine)-L-ala-D-glu-meso-2,6-diaminopimeloyl-D-ala-D-ala + 0.139553 UTP + 0.409798 L-Valine + 0.000330231 Zinc => 52.2462 ADP + 52.2462 H+ + 52.242 Phosphate + 0.749462 Diphosphate